Organism: Caviibacterium pharyngocola. Proteins placed by automatic annotation (unreviewed entries).

Sub-pathway: glycolate from 2-phosphoglycolate
Step 1 of 1: phosphoglycolate phosphatase (EC 3.1.3.18). Genes: CVP04_02010 (A0A2M8RYC1)
  2-phosphoglycolate + H2O = glycolate + phosphate [RHEA:14369]

Pathway: glycolate biosynthesis (organic acid metabolism) in Caviibacterium pharyngocola.
